Chromatin organisation > histone modifications > histone deacetylation > HD1 histone deacetylase family > HDA9-PWR deacetylation complex > PWR component
Ostreococcus lucimarinus, MapMan bin assignment (Mercator4 X4, Ensembl Plants 39)

Identifier: 12.3.2.1.4.2
Parent bin: Chromatin organisation > histone modifications > histone deacetylation > HD1 histone deacetylase family > HDA9-PWR deacetylation complex

Genes assigned to this bin (1):
- OSTLU_24137 (predicted protein)
